MapMan bin: Multi-process regulation
Species: Trochodendron aralioides
Database: MapMan bin assignment (PLAZA 5.0)
Identifier: 27
Child terms with annotated genes: Multi-process regulation > circadian clock system (56); Multi-process regulation > TOR (Target Of Rapamycin) signalling (17); Multi-process regulation > UPR (Unfolded Protein Response) signalling (20); Multi-process regulation > RAM (Regulation of Ace2 and Morphogenesis) signalling (19); Multi-process regulation > ppGpp (hyperphosphorylated guanylate) signalling (3); Multi-process regulation > Programmed Cell Death (PCD) system (55); Multi-process regulation > SnRK1-kinase regulatory system (51); Multi-process regulation > Rop-GTPase regulatory system (80); Multi-process regulation > phosphatidylinositol and inositol phosphate system (101); Multi-process regulation > pyrophosphate homeostasis (14); Multi-process regulation > calcium-dependent signalling (144); Multi-process regulation > PEB protein-dependent signalling (10); Multi-process regulation > G-protein-dependent signalling (17)

Multi-process regulation > circadian clock system (56):
- TAR362G0225
- TAR362G1005
- TAR365G0729
- TAR369G0188
- TAR369G0307
- TAR369G0352
- TAR369G0427
- TAR369G0688
- TAR371G0211
- TAR371G0550
- TAR371G1151
- TAR374G0209
- TAR374G0688
- TAR374G0904
- TAR374G1430
- TAR375G0041
- TAR375G0552
- TAR375G0588
- TAR375G0744
- TAR376G0165
- TAR376G0223
- TAR381G0106
- TAR381G1495
- TAR383G0555
- TAR383G0578
- TAR560G0008
- TAR622G0201
- TAR622G0707
- TAR623G0526
- TAR623G0816
- TAR623G1059
- TAR623G1705
- TAR624G0638
- TAR625G0726
- TAR626G0844
- TAR626G1173
- TAR628G0445
- TAR629G0849
- TAR629G0902
- TAR629G1568
- TAR629G1644
- TAR629G3014
- TAR629G3201
- TAR633G0416
- TAR633G0513
- TAR633G0787
- TAR633G1135
- TAR633G1229
- TAR633G1473
- TAR633G2656
- TAR636G0509
- TAR636G0637
- TAR636G0828
- TAR636G3152
- TAR636G3156
- TAR669G0002

Multi-process regulation > TOR (Target Of Rapamycin) signalling (17):
- TAR623G0528
- TAR629G0161
- TAR374G0851
- TAR381G0773
- TAR381G0915
- TAR369G0139
- TAR622G0169
- TAR629G3430
- TAR625G0640
- TAR636G1160
- TAR629G1926
- TAR633G0645
- TAR628G0315
- TAR623G1646
- TAR625G0605
- TAR381G0442
- TAR636G0662

Multi-process regulation > UPR (Unfolded Protein Response) signalling (20):
TAR362G0686, TAR374G0329, TAR375G0993, TAR375G1099, TAR381G0633, TAR381G0736, TAR383G1084, TAR623G0586, TAR624G0093, TAR624G0936, TAR624G1073, TAR626G1531, TAR627G0352, TAR627G1120, TAR628G0862, TAR629G0520, TAR629G2262, TAR633G0027, TAR636G2005, TAR636G3275

Multi-process regulation > RAM (Regulation of Ace2 and Morphogenesis) signalling (19):
- TAR365G0206
- TAR362G0808
- TAR626G1275
- TAR629G0864
- TAR627G0643
- TAR626G0158
- TAR636G2953
- TAR636G1978
- TAR624G0179
- TAR626G0769
- TAR374G0385
- TAR362G0461
- TAR413G0008
- TAR626G0981
- TAR636G0829
- TAR622G0597
- TAR376G0530
- TAR624G1125
- TAR629G2633

Multi-process regulation > ppGpp (hyperphosphorylated guanylate) signalling (3):
- TAR362G1019
- TAR365G1135
- TAR383G0104

Multi-process regulation > Programmed Cell Death (PCD) system (55):
TAR627G0134, TAR075G0006, TAR633G2555, TAR636G2016, TAR627G0773, TAR636G0141, TAR362G0779, TAR627G1065, TAR636G0239, TAR622G0712, TAR623G1332, TAR376G0315, TAR624G0366, TAR633G0523, TAR375G0648, TAR626G1892, TAR626G0680, TAR374G1708, TAR371G1267, TAR629G0783, TAR636G3524, TAR625G0200, TAR622G0886, TAR629G0068, TAR369G0323,
TAR383G0015, TAR624G0276, TAR636G3446, TAR375G0097, TAR626G0305, TAR629G3463, TAR636G3282, TAR629G0377, TAR375G0233, TAR625G0980, TAR362G1224, TAR627G0113, TAR626G1147, TAR636G2841, TAR624G0092, TAR381G1282, TAR625G0157, TAR629G1185, TAR633G1584, TAR625G1029, TAR626G0801, TAR371G0765, TAR629G1494, TAR374G1394, TAR625G0924,
TAR004G0001, TAR374G0594, TAR497G0001, TAR623G1069, TAR629G3110

Multi-process regulation > SnRK1-kinase regulatory system (51):
- TAR260G0007
- TAR362G0013
- TAR362G0245
- TAR365G0819
- TAR365G1196
- TAR369G0219
- TAR371G0100
- TAR371G0650
- TAR374G0246
- TAR374G0301
- TAR375G1072
- TAR375G1124
- TAR376G0983
- TAR381G0155
- TAR383G0298
- TAR383G0716
- TAR383G0856
- TAR468G0001
- TAR622G0599
- TAR622G1104
- TAR623G0112
- TAR623G0827
- TAR623G0963
- TAR623G1161
- TAR624G0399
- TAR624G0598
- TAR624G1362
- TAR625G0406
- TAR626G0390
- TAR626G1114
- TAR626G1827
- TAR628G0177
- TAR628G1146
- TAR629G2184
- TAR629G2367
- TAR629G3175
- TAR633G0062
- TAR633G0160
- TAR633G0554
- TAR633G0710
- TAR633G1761
- TAR633G1927
- TAR633G2083
- TAR633G2453
- TAR633G2710
- TAR633G2806
- TAR636G0174
- TAR636G0928
- TAR636G2020
- TAR636G2561
- TAR636G3050

Multi-process regulation > Rop-GTPase regulatory system (80):
TAR362G0729, TAR362G1139, TAR362G1331, TAR365G0275, TAR365G0606, TAR365G0675, TAR369G0336, TAR369G0676, TAR369G0764, TAR369G0985, TAR374G0048, TAR374G0373, TAR374G0577, TAR375G0361, TAR375G0587, TAR376G0679, TAR376G0845, TAR376G0997, TAR376G1097, TAR376G1234, TAR381G0469, TAR381G1179, TAR381G1459, TAR381G1586, TAR383G0192,
TAR383G0687, TAR383G1082, TAR505G0001, TAR622G1139, TAR623G0212, TAR623G0481, TAR623G0800, TAR623G0803, TAR623G0954, TAR623G1341, TAR624G0338, TAR624G0389, TAR624G0416, TAR624G0695, TAR624G1153, TAR625G0075, TAR625G0204, TAR625G0664, TAR625G0787, TAR625G1186, TAR626G0161, TAR626G0322, TAR626G0336, TAR626G0776, TAR626G0919,
TAR626G1634, TAR627G0039, TAR627G0253, TAR627G0350, TAR627G0678, TAR627G0801, TAR627G0818, TAR628G0130, TAR628G0510, TAR628G1011, TAR628G1360, TAR629G0458, TAR629G1499, TAR629G2972, TAR629G3304, TAR633G0347, TAR633G1915, TAR633G1964, TAR633G2265, TAR633G2804, TAR636G0439, TAR636G0485, TAR636G1237, TAR636G1441, TAR636G1469,
TAR636G2097, TAR636G3255, TAR636G3580, TAR636G3603, TAR636G3649

Multi-process regulation > phosphatidylinositol and inositol phosphate system (101):
TAR628G1610, TAR623G1610, TAR633G0744, TAR365G1224, TAR633G1970, TAR622G0009, TAR376G0462, TAR381G0506, TAR376G0394, TAR371G0678, TAR330G0001, TAR381G0307, TAR369G0124, TAR625G0443, TAR636G2917, TAR625G1390, TAR628G0582, TAR381G0530, TAR371G0986, TAR381G0306, TAR636G2588, TAR628G0021, TAR636G1202, TAR374G0269, TAR624G0003,
TAR626G1625, TAR362G0964, TAR381G0541, TAR369G0411, TAR622G1370, TAR636G3627, TAR374G0779, TAR623G0001, TAR381G0222, TAR375G0809, TAR376G0732, TAR622G1367, TAR633G0612, TAR374G0971, TAR622G0032, TAR625G0421, TAR362G1284, TAR629G0599, TAR623G0828, TAR374G0866, TAR636G1371, TAR629G1043, TAR633G2019, TAR629G1711, TAR623G0188,
TAR381G0336, TAR381G1472, TAR625G0438, TAR628G0471, TAR628G1429, TAR019G0003, TAR622G0596, TAR629G1492, TAR623G0781, TAR624G0930, TAR624G0181, TAR633G1988, TAR622G0124, TAR633G1079, TAR362G0091, TAR629G0487, TAR371G0071, TAR625G0347, TAR633G2786, TAR362G1117, TAR375G0326, TAR624G0625, TAR629G2909, TAR383G0127, TAR376G0172,
TAR628G1439, TAR375G1070, TAR629G1506, TAR383G0664, TAR623G0905, TAR629G3041, TAR628G0791, TAR629G2859, TAR369G0425, TAR727G0001, TAR371G0073, TAR623G0397, TAR633G1134, TAR381G0676, TAR625G0244, TAR628G0427, TAR369G0923, TAR624G1281, TAR381G0433, TAR371G0394, TAR636G1110, TAR636G0729, TAR376G0382, TAR623G0440, TAR633G2261,
TAR629G2917

Multi-process regulation > pyrophosphate homeostasis (14):
TAR362G1112, TAR375G1122, TAR376G0743, TAR381G0270, TAR463G0004, TAR623G1125, TAR623G1739, TAR626G1170, TAR628G0837, TAR629G2195, TAR633G0778, TAR636G0882, TAR636G3005, TAR676G0004

Multi-process regulation > calcium-dependent signalling (144):
TAR089G0001, TAR240G0001, TAR272G0003, TAR362G0223, TAR362G0286, TAR362G0907, TAR362G1221, TAR362G1335, TAR365G1028, TAR365G1232, TAR369G0054, TAR369G0257, TAR369G0354, TAR369G0499, TAR369G0517, TAR369G0668, TAR369G0678, TAR369G1153, TAR371G0691, TAR371G0882, TAR371G0946, TAR371G1044, TAR371G1189, TAR374G0052, TAR374G0829,
TAR374G0850, TAR374G1731, TAR375G0478, TAR375G0599, TAR375G0820, TAR375G0935, TAR376G0227, TAR376G0373, TAR376G0637, TAR376G0853, TAR376G0965, TAR376G1035, TAR376G1140, TAR381G0170, TAR381G0475, TAR381G0503, TAR381G0615, TAR381G1237, TAR383G0231, TAR383G0512, TAR383G0861, TAR383G0908, TAR383G0909, TAR622G0103, TAR622G0218,
TAR622G0250, TAR622G0333, TAR622G0710, TAR622G0893, TAR623G0091, TAR623G0171, TAR623G0236, TAR623G0318, TAR623G0405, TAR623G0472, TAR623G0483, TAR623G0530, TAR623G0645, TAR623G0787, TAR623G1000, TAR623G1021, TAR623G1027, TAR623G1525, TAR623G1696, TAR624G0106, TAR624G0288, TAR624G0373, TAR624G0587, TAR624G0769, TAR624G1063,
TAR624G1300, TAR625G0032, TAR625G0377, TAR625G0464, TAR625G1098, TAR625G1242, TAR625G1356, TAR626G0129, TAR626G0139, TAR626G0233, TAR626G0528, TAR626G0850, TAR626G1130, TAR626G1273, TAR626G1414, TAR627G0571, TAR627G0852, TAR627G0967, TAR627G0982, TAR627G1034, TAR628G0033, TAR628G0103, TAR628G0143, TAR628G0309, TAR628G0482,
TAR628G0504, TAR628G0636, TAR628G0650, TAR628G1737, TAR629G0300, TAR629G0503, TAR629G0786, TAR629G1241, TAR629G1503, TAR629G1504, TAR629G1517, TAR629G1678, TAR629G2506, TAR629G2963, TAR629G2979, TAR629G3503, TAR633G0043, TAR633G0348, TAR633G0367, TAR633G0656, TAR633G0664, TAR633G0712, TAR633G0826, TAR633G1052, TAR633G1083,
TAR633G1543, TAR633G1552, TAR633G1562, TAR633G1663, TAR633G2119, TAR633G2143, TAR633G2149, TAR636G0693, TAR636G1034, TAR636G1781, TAR636G1788, TAR636G2337, TAR636G2794, TAR636G2813, TAR636G3240, TAR636G3247, TAR636G3349, TAR636G3615, TAR648G0005

Multi-process regulation > PEB protein-dependent signalling (10):
- TAR375G0785
- TAR374G1533
- TAR633G2697
- TAR636G0137
- TAR362G0270
- TAR633G0836
- TAR629G2268
- TAR629G1356
- TAR629G2399
- TAR633G0047

Multi-process regulation > G-protein-dependent signalling (17):
TAR628G0111, TAR622G0589, TAR375G0323, TAR381G1531, TAR376G0761, TAR628G0260, TAR365G0078, TAR381G0074, TAR629G0375, TAR365G0484, TAR624G0180, TAR549G0004, TAR371G0886, TAR362G0818, TAR624G1288, TAR624G1266, TAR636G0903
